DTDP-L-rhamnose biosynthesis in Halanaerobium hydrogeniformans

Class: Carbohydrate biosynthesis. Proteins placed by automatic annotation (unreviewed entries).

Member: dTDP-4-dehydrorhamnose 3,5-epimerase (EC 5.1.3.13). Genes: Halsa_0636 (E4RM05)
  dTDP-4-dehydro-6-deoxy-alpha-D-glucose = dTDP-4-dehydro-beta-L-rhamnose [RHEA:16969]
Other members. Genes: Halsa_0638 (E4RM07)
